A KEGG organism pathway
Organism: Pedobacter mucosus (Prokaryotes > Bacteria > Bacteroidota > Pedobacter)
Genes are placed on KEGG's reference pathway by orthology. The organism may not use every step.

## Reaction sequence 1
(1) D-Glyceraldehyde 3-phosphate + Pyruvate <=> 1-Deoxy-D-xylulose 5-phosphate. Pyruvate + D-Glyceraldehyde 3-phosphate <=> 1-Deoxy-D-xylulose 5-phosphate + CO2 (R05636, EC 2.2.1.7). Catalysed by 1-deoxy-D-xylulose-5-phosphate synthase: dxs (LOK61_15895).
(2) 1-Deoxy-D-xylulose 5-phosphate => 2-C-Methyl-D-erythritol 4-phosphate. 2-C-Methyl-D-erythritol 4-phosphate + NADP+ <=> 1-Deoxy-D-xylulose 5-phosphate + NADPH + H+ (R05688, EC 1.1.1.267). Catalysed by 1-deoxy-D-xylulose-5-phosphate reductoisomerase: LOK61_03665.
(3) 2-C-Methyl-D-erythritol 4-phosphate => 4-(Cytidine 5'-diphospho)-2-C-methyl-D-erythritol. 2-C-Methyl-D-erythritol 4-phosphate + CTP <=> 4-(Cytidine 5'-diphospho)-2-C-methyl-D-erythritol + Diphosphate (R05633, EC 2.7.7.60). Catalysed by 2-C-methyl-D-erythritol 4-phosphate cytidylyltransferase: LOK61_05905.
(4) 4-(Cytidine 5'-diphospho)-2-C-methyl-D-erythritol => 2-Phospho-4-(cytidine 5'-diphospho)-2-C-methyl-D-erythritol. 4-(Cytidine 5'-diphospho)-2-C-methyl-D-erythritol + ATP <=> 2-Phospho-4-(cytidine 5'-diphospho)-2-C-methyl-D-erythritol + ADP (R05634, EC 2.7.1.148). Catalysed by 4-diphosphocytidyl-2-C-methyl-D-erythritol kinase: ispE (LOK61_11180).
(5) 2-Phospho-4-(cytidine 5'-diphospho)-2-C-methyl-D-erythritol => 2-C-Methyl-D-erythritol 2,4-cyclodiphosphate. 2-Phospho-4-(cytidine 5'-diphospho)-2-C-methyl-D-erythritol <=> 2-C-Methyl-D-erythritol 2,4-cyclodiphosphate + CMP (R05637, EC 4.6.1.12). Catalysed by 2-C-methyl-D-erythritol 2,4-cyclodiphosphate synthase: ispF (LOK61_16420).
(6) 2-C-Methyl-D-erythritol 2,4-cyclodiphosphate => 1-Hydroxy-2-methyl-2-butenyl 4-diphosphate. 2-C-Methyl-D-erythritol 2,4-cyclodiphosphate + 2 Reduced ferredoxin <=> 1-Hydroxy-2-methyl-2-butenyl 4-diphosphate + H2O + 2 Oxidized ferredoxin (R08689, EC 1.17.7.1). Catalysed by (E)-4-hydroxy-3-methylbut-2-enyl-diphosphate synthase: ispG (LOK61_00930). Alternatively: 1-Hydroxy-2-methyl-2-butenyl 4-diphosphate + H2O + Oxidized flavodoxin <=> 2-C-Methyl-D-erythritol 2,4-cyclodiphosphate + Reduced flavodoxin (R10859, EC 1.17.7.3). Catalysed by (E)-4-hydroxy-3-methylbut-2-enyl-diphosphate synthase: ispG.
(7) 1-Hydroxy-2-methyl-2-butenyl 4-diphosphate => Isopentenyl diphosphate. 1-Hydroxy-2-methyl-2-butenyl 4-diphosphate + 2 Reduced ferredoxin + 2 H+ <=> Isopentenyl diphosphate + 2 Oxidized ferredoxin + H2O (R05884, EC 1.17.7.4). Catalysed by 4-hydroxy-3-methylbut-2-en-1-yl diphosphate reductase: LOK61_20660.
(8) Isopentenyl diphosphate <=> Dimethylallyl diphosphate (R01123, EC 5.3.3.2). Catalysed by isopentenyl-diphosphate Delta-isomerase: idi (LOK61_05985).

## Reaction sequence 2
(1) Dimethylallyl diphosphate + Isopentenyl diphosphate => Geranyl diphosphate. Dimethylallyl diphosphate + Isopentenyl diphosphate <=> Diphosphate + Geranyl diphosphate (R01658, EC 2.5.1.1). Catalysed by geranylgeranyl diphosphate synthase, type II: LOK61_05275.
(2) Geranyl diphosphate + Isopentenyl diphosphate => trans,trans-Farnesyl diphosphate. Geranyl diphosphate + Isopentenyl diphosphate <=> Diphosphate + trans,trans-Farnesyl diphosphate (R02003, EC 2.5.1.10). Catalysed by geranylgeranyl diphosphate synthase, type II: LOK61_05275.
(3) trans,trans-Farnesyl diphosphate + Isopentenyl diphosphate => Geranylgeranyl diphosphate. trans,trans-Farnesyl diphosphate + Isopentenyl diphosphate <=> Diphosphate + Geranylgeranyl diphosphate (R02061, EC 2.5.1.29). Catalysed by geranylgeranyl diphosphate synthase, type II: LOK61_05275.

## Further reactions
Acetyl-CoA <=> Acetoacetyl-CoA. 2 Acetyl-CoA <=> CoA + Acetoacetyl-CoA (R00238, EC 2.3.1.9). Catalysed by acetyl-CoA C-acetyltransferase: LOK61_08295.
trans-Anhydromevalonate 5-phosphate => Isopentenyl phosphate. trans-Anhydromevalonate 5-phosphate <=> Isopentenyl phosphate + CO2 (R12895, EC 4.1.1.126). Catalysed by flavin prenyltransferase: LOK61_05570.
1-Hydroxy-2-methyl-2-butenyl 4-diphosphate => Dimethylallyl diphosphate. Dimethylallyl diphosphate + 2 Oxidized ferredoxin + H2O <=> 1-Hydroxy-2-methyl-2-butenyl 4-diphosphate + 2 Reduced ferredoxin + 2 H+ (R08210, EC 1.17.7.4). Catalysed by 4-hydroxy-3-methylbut-2-en-1-yl diphosphate reductase: LOK61_20660.
trans,trans-Farnesyl diphosphate => di-trans,poly-cis-Undecaprenyl diphosphate. trans,trans-Farnesyl diphosphate + 8 Isopentenyl diphosphate <=> di-trans,poly-cis-Undecaprenyl diphosphate + 8 Diphosphate (R06447, EC 2.5.1.31). Catalysed by undecaprenyl diphosphate synthase: LOK61_12110.
trans,trans-Farnesyl diphosphate => all-trans-Octaprenyl diphosphate. trans,trans-Farnesyl diphosphate + 5 Isopentenyl diphosphate <=> all-trans-Octaprenyl diphosphate + 5 Diphosphate (R09248, EC 2.5.1.90). Catalysed by octaprenyl-diphosphate synthase: LOK61_14205.

Name of this pathway: Terpenoid backbone biosynthesis - Pedobacter mucosus
KEGG pathway pmuo00900
Class: Metabolism > Metabolism of terpenoids and polyketides

## Modules complete in this genome
C10-C20 isoprenoid biosynthesis, bacteria (M00364)
C5 isoprenoid biosynthesis, non-mevalonate pathway (M00096)
